D-glucarate degradation in Oceanomicrobium pacificus

Class: Carbohydrate acid metabolism. Proteins placed by automatic annotation (unreviewed entries).

Sub-pathway: 2,5-dioxopentanoate from D-glucarate
Step 2 of 2: 5-dehydro-4-deoxyglucarate dehydratase (EC 4.2.1.41). Genes: kdgD (GSH16_06875, A0A6B0TTN8)
  5-dehydro-4-deoxy-D-glucarate + H(+) = 2,5-dioxopentanoate + CO2 + H2O [RHEA:24608]
